Pathway: Biosynthesis of vancomycin group antibiotics - Pantoea sp. At-9b
KEGG pathway pao01055
Organism: Pantoea sp. At-9b (Prokaryotes > Bacteria > Enterobacteria > Pantoea)
The steps and any description are KEGG's general ones. This genome's genes are matched to them by orthology.
Class: Metabolism > Metabolism of terpenoids and polyketides

Reactions:
dTDP-glucose => dTDP-4-oxo-6-deoxy-D-glucose. dTDP-glucose <=> dTDP-4-oxo-6-deoxy-D-glucose + H2O (R06513, EC 4.2.1.46). Catalysed by dTDP-glucose 4,6-dehydratase: Pat9b_2583.
(S)-4-Hydroxymandelate => 4-Hydroxyphenylglyoxylate. (S)-4-Hydroxymandelate + Oxygen <=> 4-Hydroxyphenylglyoxylate + Hydrogen peroxide (R06633, EC 1.1.3.46). Catalysed by 4-hydroxymandelate oxidase: Pat9b_0059.
